Quinolate metabolism in Ancylostoma ceylanicum

Class: Secondary metabolite metabolism. Proteins placed by automatic annotation (unreviewed entries).

Member: aminocarboxymuconate-semialdehyde decarboxylase (EC 4.1.1.45). Genes: Acey_s0160.g3338 (Y032_0160g3338, A0A016SXC5), ANCCEY_07613 (A0A0D6LML7), ANCCEY_07616 (A0A0D6LQ48), ANCCEY_07614 (A0A0D6LTF3)
  (2Z,4Z)-2-amino-3-carboxymuconate 6-semialdehyde + H(+) = 2-aminomuconate 6-semialdehyde + CO2 [RHEA:16557]
